Inorganic Ion Transport and Metabolism in Rhizobium rhizogenes NBRC 13257
Subsystem of EMBL GEMs Rhizobium rhizogenes NBRC 13257, a genome-scale metabolic model of Rhizobium rhizogenes NBRC 13257. It holds 46 reactions and 43 genes.
The model file names no subsystems; reactions are grouped by the subsystem or pathway that their identifiers have in BiGG, VMH, KEGG or MetaCyc, so a group may be only a fragment of its pathway.

1. Calcium (Ca+2) transport out via proton antiport (periplasm) (CA2t3pp)
   Calcium [cytosol] + H+ [periplasm] → H+ [cytosol] + Calcium [periplasm]
   Genes: WP_042469670.1

2. Chloride transport out via proton antiport (2:1) (periplasm) (CLt3_2pp)
   H+ [cytosol] + 2 Chloride [periplasm] → 2 Chloride [cytosol] + H+ [periplasm]
   Genes: WP_012651705.1 or WP_034519226.1

3. Cuprous Oxidase (Cu+1) (CU1Opp), EC 1.16.3
   4 Cu+ + 4 H+ + O2 → 4 Cu2+ + 2 H2O  (periplasm)
   Genes: WP_007691517.1

4. Copper transport in via permease (no H+) (CU2tpp)
   Cu2+ [periplasm] → Cu2+ [cytosol]

5. Copper (Cu+2) ABC transporter (periplasm) (CU2abcpp), EC 3.6.3.4
   ATP [cytosol] + Cu2+ [cytosol] + H2O [cytosol] → ADP [cytosol] + H+ [cytosol] + Phosphate [cytosol] + Cu2+ [periplasm]
   Genes: WP_007690842.1 or WP_042471482.1

6. FMNH2-dependent monooxygenase (FDMO), EC 1.14.14.5
   Reduced FMN + Isethionic acid + O2 → FMN + Glycolaldehyde + H+ + H2O + Sulfite  (cytosol)
   Genes: WP_007696532.1

7. FMNH2-dependent monooxygenase (methanesulfonate) (FDMO2), EC 1.14.14.5
   Reduced FMN + Methanesulfonate + O2 → Formaldehyde + FMN + H+ + H2O + Sulfite  (cytosol)
   Genes: WP_007696532.1

8. FMNH2-dependent monooxygenase (ethanesulfonate) (FDMO3)
   Ethanesulfonate + Reduced FMN + O2 → Acetaldehyde + FMN + H+ + H2O + Sulfite  (cytosol)
   Genes: WP_007696532.1

9. FMNH2-dependent monooxygenase (butanesulfonate) (FDMO4), EC 1.14.14.5
   Butanesulfonate + Reduced FMN + O2 → Butanal + FMN + H+ + H2O + Sulfite  (cytosol)
   Genes: WP_007696532.1

10. FMNH2-dependent monooxygenase (sulfoacetate) (FDMO6)
   Reduced FMN + O2 + Sulfoacetate → FMN + Glyoxylate + H+ + H2O + Sulfite  (cytosol)
   Genes: WP_007696532.1

11. Enterochelin transport (secretion periplasm) (FEENTERtex)
   Enterochelin [periplasm] + H+ [periplasm] → H+ [cytosol] + Enterochelin [extracellular space]
   Genes: WP_007692717.1

12. Mercury (Hg+2) ABC transporter (periplasm) (HG2abcpp)
   ATP [cytosol] + H2O [cytosol] + Hg2+ [cytosol] → ADP [cytosol] + H+ [cytosol] + Phosphate [cytosol] + Hg2+ [periplasm]
   Genes: WP_007690842.1

13. Mercury (Hg+2) transport out via proton antiport (periplasm) (HG2t3pp)
   Hg2+ [cytosol] + H+ [periplasm] → H+ [cytosol] + Hg2+ [periplasm]
   Genes: WP_034519308.1

14. Magnesium (+2) transport in via diffusion (MG2tpp)
   Magnesium [periplasm] → Magnesium [cytosol]
   Genes: WP_007699712.1

15. Magnesium (Mg+2) ABC transporter (ubtake, periplasm) (MG2uabcpp), EC 3.6.3.2
   ATP [cytosol] + H2O [cytosol] + Magnesium [periplasm] → ADP [cytosol] + H+ [cytosol] + Magnesium [cytosol] + Phosphate [cytosol]
   Genes: WP_007693187.1

16. Molybdate transport via ABC system (periplasm) (MOBDabcpp), EC 3.6.3.29
   ATP [cytosol] + H2O [cytosol] + Molybdate [periplasm] → ADP [cytosol] + H+ [cytosol] + Molybdate [cytosol] + Phosphate [cytosol]
   Genes: (WP_007698821.1 and WP_042475244.1 and WP_042475247.1) or (WP_007691787.1 and WP_007691788.1 and WP_034516039.1 and WP_037219908.1)

17. Sodium transport out via proton antiport (cytoplasm to periplasm) (NAt3pp)
   Sodium [cytosol] + H+ [periplasm] → H+ [cytosol] + Sodium [periplasm]
   Genes: WP_012651579.1 or WP_012652282.1 or WP_042469670.1 or WP_042470839.1

18. Ammonia reversible transport (periplasm) (NH4tpp)
   Ammonium [periplasm] ⇌ Ammonium [cytosol]
   Genes: WP_034521738.1 (can also be spontaneous)

19. O2 transport via diffusion (periplasm) (O2tpp)
   O2 [periplasm] ⇌ O2 [cytosol]
   Genes: none (spontaneous)

20. Phosphate reversible transport via symport (periplasm) (PIt2rpp)
   H+ [periplasm] + Phosphate [periplasm] ⇌ H+ [cytosol] + Phosphate [cytosol]
   Genes: WP_037219988.1 or WP_037220887.1

21. Phosphate transport via ABC system (uptake, periplasm) (PIuabcpp), EC 3.6.3.27
   ATP [cytosol] + H2O [cytosol] + Phosphate [periplasm] → ADP [cytosol] + H+ [cytosol] + 2 Phosphate [cytosol]
   Genes: WP_007692713.1 and WP_007692714.1 and WP_007692716.1 and WP_007692717.1

22. Salmochelin S4 Fe III transport via ABC system periplasm (SALCHS4FEabcpp)
   ATP [cytosol] + H2O [cytosol] + Salmochelin-S4-Fe-III [periplasm] → ADP [cytosol] + H+ [cytosol] + Phosphate [cytosol] + Salmochelin-S4-Fe-III [cytosol]

23. Salmochelin S4 Fe III reduction Fe III unloading (SALCHS4FER1)
   FADH2 + 2 Salmochelin-S4-Fe-III → FAD + 2 Fe2+ + 2 H+ + 2 Salmochelin-S4  (cytosol)

24. Iron (Fe+2) transport out via proton antiport (periplasm) (FE2t3pp)
   Fe2+ [cytosol] + H+ [periplasm] → H+ [cytosol] + Fe2+ [periplasm]
   Genes: WP_034519308.1

25. Iron (II) transport via ABC system (periplasm) (FE2abcpp)
   ATP [cytosol] + H2O [cytosol] + Fe2+ [periplasm] → ADP [cytosol] + Fe2+ [cytosol] + H+ [cytosol] + Phosphate [cytosol]
   Genes: WP_012650464.1

26. Ferroxidase (FEROpp), EC 1.16.3.1
   4 Fe2+ + 4 H+ + O2 → 4 Fe3+ + 2 H2O  (periplasm)
   Genes: WP_007691517.1

27. Salmochelin S4 transport secretion periplasm (SALCHS4tex)
   H+ [periplasm] + Salmochelin-S4 [periplasm] → H+ [cytosol] + Salmochelin-S4 [extracellular space]

28. Sulfate transport via ABC system (periplasm) (SULabcpp), EC 3.6.3.25
   ATP [cytosol] + H2O [cytosol] + Sulfate [periplasm] → ADP [cytosol] + H+ [cytosol] + Phosphate [cytosol] + Sulfate [cytosol]
   Genes: (WP_007698821.1 and WP_042475244.1 and WP_042475247.1) or (WP_007691787.1 and WP_007691788.1 and WP_034516039.1 and WP_037219908.1)

29. Thiosulfate transport via ABC system (periplasm) (TSULabcpp), EC 3.6.3.25
   ATP [cytosol] + H2O [cytosol] + Thiosulfate [periplasm] → ADP [cytosol] + H+ [cytosol] + Phosphate [cytosol] + Thiosulfate [cytosol]
   Genes: WP_007691787.1 and WP_007691788.1 and WP_034516039.1 and WP_037219908.1

30. Cadmium (Cd+2) ABC transporter (periplasm) (CD2abcpp), EC 3.6.3.46
   ATP [cytosol] + Cadmium [cytosol] + H2O [cytosol] → ADP [cytosol] + H+ [cytosol] + Phosphate [cytosol] + Cadmium [periplasm]
   Genes: WP_007690842.1

31. Cadmium (+2) transport in via permease (no H+) (CD2tpp)
   Cadmium [periplasm] → Cadmium [cytosol]

32. Cadmium (Cd+2) transport out via proton antiport (periplasm) (CD2t3pp)
   Cadmium [cytosol] + H+ [periplasm] → H+ [cytosol] + Cadmium [periplasm]
   Genes: WP_034519308.1 or WP_042470132.1

33. Cobalt (Co+2) ABC transporter (periplasm) (COBALT2abcpp)
   ATP [cytosol] + Co2+ [cytosol] + H2O [cytosol] → ADP [cytosol] + H+ [cytosol] + Phosphate [cytosol] + Co2+ [periplasm]
   Genes: WP_007690842.1 or WP_042471196.1

34. Cobalt transport in via permease (no H+) (COBALT2tpp)
   Co2+ [periplasm] → Co2+ [cytosol]
   Genes: WP_007699712.1

35. Cobalt (Co+2) transport out via proton antiport (periplasm) (COBALT2t3pp)
   Co2+ [cytosol] + H+ [periplasm] → H+ [cytosol] + Co2+ [periplasm]
   Genes: WP_034519308.1 or WP_042470132.1

36. Potassium ABC transporter (periplasm) (Kabcpp), EC 3.6.3.12
   ATP [cytosol] + H2O [cytosol] + Potassium [periplasm] → ADP [cytosol] + H+ [cytosol] + Potassium [cytosol] + Phosphate [cytosol]
   Genes: WP_007691778.1 and WP_034516044.1 and WP_037219916.1

37. Potassium transport out via proton antiport (periplasm) (Kt3pp)
   Potassium [cytosol] + H+ [periplasm] → H+ [cytosol] + Potassium [periplasm]
   Genes: WP_012651579.1 or WP_034520532.1 or WP_042469670.1 or WP_042470839.1 or WP_042474303.1

38. Potassium transport in via proton symport (periplasm) (Kt2pp)
   H+ [periplasm] + Potassium [periplasm] → H+ [cytosol] + Potassium [cytosol]
   Genes: WP_012651025.1

39. Manganese (Mn+2) transport out via proton antiport (periplasm) (MN2t3pp)
   Mn2+ [cytosol] + H+ [periplasm] → H+ [cytosol] + Mn2+ [periplasm]
   Genes: WP_034519308.1 or WP_042470132.1

40. Manganese Mn2 transport via ABC system periplasm (MNabc_1), EC 3.6.3.35
   ATP [cytosol] + H2O [cytosol] + Mn2+ [periplasm] → ADP [cytosol] + H+ [cytosol] + Mn2+ [cytosol] + Phosphate [cytosol]
   Genes: WP_007698416.1 and WP_007698417.1 and WP_012649933.1 and WP_012649934.1

41. Nickle (Ni+2) ABC transporter (periplasm) (NI2abcpp), EC 3.6.3.24
   ATP [cytosol] + H2O [cytosol] + Nickel [cytosol] → ADP [cytosol] + H+ [cytosol] + Phosphate [cytosol] + Nickel [periplasm]
   Genes: WP_007690842.1

42. Nickel (+2) transport in via permease (no H+) (NI2tpp)
   Nickel [periplasm] → Nickel [cytosol]
   Genes: WP_007699712.1

43. Nickle (Ni+2) transport out via proton antiport (periplasm) (NI2t3pp)
   Nickel [cytosol] + H+ [periplasm] → H+ [cytosol] + Nickel [periplasm]
   Genes: WP_034519308.1 or WP_042470132.1

44. Zinc (Zn+2) ABC transporter, efflux (periplasm) (ZN2abcpp), EC 3.6.3.5
   ATP [cytosol] + H2O [cytosol] + Zinc [cytosol] → ADP [cytosol] + H+ [cytosol] + Phosphate [cytosol] + Zinc [periplasm]
   Genes: WP_007690842.1

45. Zinc (Zn+2) transport via ABC system (periplasm) (ZNabcpp), EC 3.6.3.5
   ATP [cytosol] + H2O [cytosol] + Zinc [periplasm] → ADP [cytosol] + H+ [cytosol] + Phosphate [cytosol] + Zinc [cytosol]
   Genes: WP_007696670.1 and WP_012651683.1 and WP_042469817.1

46. Zinc (Zn+2) transport out via proton antiport (periplasm) (ZN2t3pp)
   Zinc [cytosol] + H+ [periplasm] → H+ [cytosol] + Zinc [periplasm]
   Genes: WP_034519308.1 or WP_042470132.1